A KEGG organism pathway
Organism: Agromyces endophyticus (Prokaryotes > Bacteria > Actinomycetota > Agromyces)
The steps and any description are KEGG's general ones. This genome's genes are matched to them by orthology.
Only part of this genome's gene assignments is listed here.

Reactions:
- D-Xylulose <=> D-Xylulose 5-phosphate. ATP + D-Xylulose <=> ADP + D-Xylulose 5-phosphate (R01639, EC 2.7.1.17). Catalysed by xylulokinase: xylB (MUN74_03560).

This pathway is Pentose and glucuronate interconversions - Agromyces endophyticus.
KEGG pathway aeg00040
Class: Metabolism > Carbohydrate metabolism
